One subsystem of AGORA2 Neisseria flavescens NRL30031 H210, a genome-scale metabolic model of Neisseria flavescens NRL30031 H210, version 2.01: 58 reactions and 42 genes.
Reactions are grouped by the subsystem they have in other AGORA2 strains.

1. Adenylate Kinase, EC 2.7.4.3
   AMP + ATP <-> 2 ADP  (cytoplasm)
   Genes: 546264.5.440_17.peg

2. Adentylate Kinase (GTP), EC 2.7.4.10, 2.7.4.4
   AMP + GTP <-> ADP + GDP  (cytoplasm)
   Genes: 546264.5.440_17.peg

3. Adenosine Kinase, EC 2.7.1.20, 2.7.1.74
   Adenosine + ATP -> ADP + AMP + proton  (cytoplasm)
   Genes: coaE [WP_003682473.1] or NEIFLAOT_RS10210 or yacG [WP_003682475.1]

4. ADPribose Diphosphatase, EC 3.6.1.13
   ADPribose + Water -> AMP + 2 proton + alpha-D-Ribose 5-phosphate  (cytoplasm)
   Genes: NEIFLAOT_RS02545 or FAH67_RS05325 [WP_004464182.1]

5. Adenylosuccinate Synthase, EC 6.3.4.4
   L-aspartate + GTP + IMP -> N6-(1,2-Dicarboxyethyl)-AMP + GDP + 2 proton + hydrogenphosphate  (cytoplasm)
   Genes: 546264.5.1344.peg

6. Ap4A hydrolase, EC 3.6.1.41
   P(1),P(4)-bis(5-adenosyl) tetraphosphate(4-) + Water -> 2 ADP + 2 proton  (cytoplasm)
   Genes: NEIFLAOT_RS01455

7. 3, 5-Bisphosphate Nucleotidase, EC 3.1.3.7, 3.1.3.97
   Water + adenosine 3,5-bismonophosphate(4-) -> AMP + hydrogenphosphate  (cytoplasm)

8. Cytidylate Kinase (CMP), EC 2.7.4.14, 2.7.4.25
   ATP + CMP <-> ADP + CDP  (cytoplasm)
   Genes: cmk [WP_003678996.1] or NEIFLAOT_RS00870

9. adenylate kinase (CTP)
   AMP + CTP <-> ADP + CDP  (cytoplasm)
   Genes: 546264.5.440_17.peg

10. Nucleoside-Diphosphate Kinase (ATP:CDP), EC 2.7.4.6
   ATP + CDP <-> ADP + CTP  (cytoplasm)
   Genes: NEIFLAOT_RS00850 or ndk [WP_003678986.1]

11. dCTP deaminase, EC 3.5.4.13
   CTP + Water + proton -> Ammonium + UTP  (cytoplasm)
   Genes: NEIFLAOT_RS05520 or dcd [WP_003680541.1]

12. CTP Synthase (NH3), EC 6.3.4.2
   ATP + Ammonium + UTP -> ADP + CTP + 2 proton + hydrogenphosphate  (cytoplasm)
   Genes: NEIFLAOT_RS09190 or argG [WP_003681327.1] or NEIFLAOT_RS07975

13. ribonucleoside-triphosphate reductase (CTP), EC 1.17.4.2
   CTP + Reduced thioredoxin -> dCTP + Water + Oxidized thioredoxin  (cytoplasm)
   Genes: NEIFLAOT_RS00955

14. adenylate kinase (dCTP)
   AMP + dCTP <-> ADP + dCDP  (cytoplasm)
   Genes: 546264.5.440_17.peg

15. Cytidylate Kinase (dCMP), EC 2.7.4.13, 2.7.4.14, 2.7.4.25
   ATP + dCMP <-> ADP + dCDP  (cytoplasm)
   Genes: cmk [WP_003678996.1] or NEIFLAOT_RS00870

16. Nucleoside-Diphosphate Kinase (ATP:dCDP), EC 2.7.4.6
   ATP + dCDP <-> ADP + dCTP  (cytoplasm)
   Genes: NEIFLAOT_RS00850 or ndk [WP_003678986.1]

17. dCTP deaminase, EC 3.5.4.13
   dCTP + Water + proton -> dUTP + Ammonium  (cytoplasm)
   Genes: dcd [WP_003680541.1] or NEIFLAOT_RS05520

18. adenylate kinase (dUTP)
   AMP + dUTP <-> ADP + dUDP  (cytoplasm)
   Genes: 546264.5.440_17.peg

19. Nucleoside-Diphosphate Kinase (ATP:dUDP), EC 2.7.4.6
   ATP + dUDP <-> ADP + dUTP  (cytoplasm)
   Genes: NEIFLAOT_RS00850 or ndk [WP_003678986.1]

20. ATP:dUMP Phosphotransferase, EC 3.2.1.18
   ATP + dUMP <-> ADP + dUDP  (cytoplasm)
   Genes: NEIFLAOT_RS09885 or gmk [WP_003682295.1] or tmk [WP_004464249.1]

21. Nucleoside-Diphosphate Kinase (ATP:UDP), EC 2.7.4.6
   ATP + UDP <-> ADP + UTP  (cytoplasm)
   Genes: 546264.5.182_16.peg

22. ribonucleoside-triphosphate reductase (UTP), EC 1.17.4.2
   Reduced thioredoxin + UTP -> dUTP + Water + Oxidized thioredoxin  (cytoplasm)
   Genes: NEIFLAOT_RS00955

23. Uridine triphosphate:AMP phosphotransferase, EC 2.7.4.10
   AMP + UTP <-> ADP + UDP  (cytoplasm)
   Genes: 546264.5.440_17.peg

24. Ribonucleoside-Diphosphate Reductase (CDP), EC 1.17.4.1
   CDP + Reduced thioredoxin -> dCDP + Water + Oxidized thioredoxin  (cytoplasm)
   Genes: NEIFLAOT_RS03710 or NEIFLAOT_RS03700

25. Deoxyadenosine Deaminase, EC 3.5.4.4
   2-deoxyadenosine + Water + proton -> Deoxyinosine + Ammonium  (cytoplasm)
   Genes: FAH67_RS03470 [WP_039864021.1] or NEIFLAOT_RS06445

26. Deoxyadenosine Kinase, EC 2.7.1.145, 2.7.1.74, 2.7.1.76
   ATP + 2-deoxyadenosine -> ADP + dAMP(2-) + proton  (cytoplasm)
   Genes: NEIFLAOT_RS09255 and NEIFLAOT_RS09255

27. ATP:AMP Phosphotransferase Ec:2.7.4.11
   ATP + dAMP(2-) <-> ADP + dADP  (cytoplasm)
   Genes: NEIFLAOT_RS02065 or adk [WP_003679530.1]

28. adenylate kinase (dATP)
   AMP + dATP <-> ADP + dADP  (cytoplasm)
   Genes: 546264.5.440_17.peg

29. guanylate kinase (GMPdATP), EC 2.7.4.8
   dATP + GMP <-> dADP + GDP  (cytoplasm)
   Genes: NEIFLAOT_RS09885 or gmk [WP_003682295.1]

30. Nucleoside-Diphosphate Kinase (ATP:dADP), EC 2.7.4.6
   ATP + dADP <-> ADP + dATP  (cytoplasm)
   Genes: NEIFLAOT_RS00850 or ndk [WP_003678986.1]

31. IMP Dehydrogenase, EC 1.1.1.205
   Water + IMP + Nicotinamide adenine dinucleotide -> proton + Nicotinamide adenine dinucleotide - reduced + Xanthosine 5-phosphate  (cytoplasm)
   Genes: 546264.5.799_19.peg

32. GMP Synthase, EC 6.3.5.2
   ATP + L-glutamine + Water + Xanthosine 5-phosphate -> AMP + L-glutamate + GMP + 2 proton + Diphosphate  (cytoplasm)
   Genes: 546264.5.133_17.peg

33. Guanylate Kinase (GMP:ATP), EC 2.7.4.8
   ATP + GMP <-> ADP + GDP  (cytoplasm)
   Genes: NEIFLAOT_RS09885 or gmk [WP_003682295.1] or NEIFLAOT_RS09885 or gmk [WP_003682295.1]

34. Inosine hydrolase, EC 3.2.2.8
   Water + Inosine -> Hypoxanthine + D-ribose  (cytoplasm)
   Genes: mutM [WP_039863624.1]

35. Nucleoside-Diphosphate Kinase (ATP:GDP), EC 2.7.4.6
   ATP + GDP <-> ADP + GTP  (cytoplasm)
   Genes: NEIFLAOT_RS00850 or ndk [WP_003678986.1]

36. Nucleoside-Diphosphate Kinase (ATP:DIDP), EC 2.7.4.6
   ATP + dIDP <-> ADP + dITP(4-)  (cytoplasm)
   Genes: ndk [WP_003678986.1]

37. ATP:nucleoside-phosphate phosphotransferase
   ATP + Nucleoside phosphate <-> ADP + Nucleoside diphosphate  (cytoplasm)
   Genes: gmk [WP_003682295.1] or NEIFLAOT_RS09885

38. guanosine-3,5-bis(diphosphate) 3-diphosphatase, EC 3.1.7.2
   Water + Guanosine 3,5-bis(diphosphate) -> GDP + Diphosphate  (cytoplasm)
   Genes: WP_003682292.1 or NEIFLAOT_RS09875

39. Ribonucleoside-Diphosphate Reductase (ADP), EC 1.17.4.1
   ADP + Reduced thioredoxin -> dADP + Water + Oxidized thioredoxin  (cytoplasm)
   Genes: NEIFLAOT_RS03710 or NEIFLAOT_RS03700

40. Ribonucleoside-Diphosphate Reductase (GDP), EC 1.17.4.1
   GDP + Reduced thioredoxin -> dGDP + Water + Oxidized thioredoxin  (cytoplasm)
   Genes: NEIFLAOT_RS03710 or NEIFLAOT_RS03700

41. adenylate kinase (dGTP)
   AMP + dGTP <-> ADP + dGDP  (cytoplasm)
   Genes: 546264.5.440_17.peg

42. Deoxyguanylate Kinase (dGMP:ATP), EC 2.7.4.12, 2.7.4.13, 2.7.4.8
   ATP + dGMP <-> ADP + dGDP  (cytoplasm)
   Genes: gmk [WP_003682295.1] or NEIFLAOT_RS09885 or gmk [WP_003682295.1] or NEIFLAOT_RS09885

43. Nucleoside-Diphosphate Kinase (ATP:dGDP), EC 2.7.4.6
   ATP + dGDP <-> ADP + dGTP  (cytoplasm)
   Genes: NEIFLAOT_RS00850 or ndk [WP_003678986.1]

44. Nucleoside triphosphate tripolyhydrolase, EC 3.1.5.1
   dGTP + Water -> Deoxyguanosine + triphosphate(5-)  (cytoplasm)
   Genes: NEIFLAOT_RS06990 or FAH67_RS07565 [WP_003680904.1]

45. ATP:Deoxyguanosine 5-Phosphotransferase, EC 2.7.1.113
   ATP + Deoxyguanosine -> ADP + dGMP + proton  (cytoplasm)
   Genes: (NEIFLAOT_RS09255 and NEIFLAOT_RS09255) or NEIFLAOT_RS09255

46. adenylate kinase (Inorganic triphosphate), EC 2.7.4.3
   AMP + triphosphate(5-) <-> ADP + Diphosphate  (cytoplasm)
   Genes: adk [WP_003679530.1] or NEIFLAOT_RS02065

47. Ribonucleoside-Diphosphate Reductase (UDP), EC 1.17.4.1
   Reduced thioredoxin + UDP -> dUDP + Water + Oxidized thioredoxin  (cytoplasm)
   Genes: NEIFLAOT_RS03710 or NEIFLAOT_RS03700

48. ribonucleoside-triphosphate reductase (ATP), EC 1.17.4.2
   ATP + Reduced thioredoxin -> dATP + Water + Oxidized thioredoxin  (cytoplasm)
   Genes: NEIFLAOT_RS00955

49. ribonucleoside-triphosphate reductase (GTP), EC 1.17.4.2
   GTP + Reduced thioredoxin -> dGTP + Water + Oxidized thioredoxin  (cytoplasm)
   Genes: NEIFLAOT_RS00955

50. Sulfate Adenylyltransferase, EC 2.7.7.4
   ATP + proton + sulfate -> 5-adenylyl sulfate(2-) + Diphosphate  (cytoplasm)
   Genes: 546264.5.6_9.peg

51. Thymidylate Synthase, EC 2.1.1.45
   dUMP + 5,10-Methylenetetrahydrofolate -> 7,8-Dihydrofolate + dTMP  (cytoplasm)
   Genes: 546264.5.1368_20.peg or 546264.5.768_20.peg

52. DTMP Kinase, EC 2.7.4.12, 2.7.4.13, 2.7.4.9
   ATP + dTMP -> ADP + dTDP  (cytoplasm)
   Genes: NEIFLAOT_RS02755 or tmk [WP_004464249.1]

53. adenylate kinase (dTTP)
   AMP + dTTP <-> ADP + dTDP  (cytoplasm)
   Genes: 546264.5.440_17.peg

54. Nucleoside-Diphosphate Kinase (ATP:dTDP), EC 2.7.4.6
   ATP + dTDP <-> ADP + dTTP  (cytoplasm)
   Genes: NEIFLAOT_RS00850 or ndk [WP_003678986.1]

55. UMP Kinase, EC 2.7.4.14, 2.7.4.22, 2.7.4.4
   ATP + UMP <-> ADP + UDP  (cytoplasm)
   Genes: adk [WP_003679530.1] or NEIFLAOT_RS02065 or NEIFLAOT_RS09885 or gmk [WP_003682295.1]

56. Guanosine Aminohydrolase, EC 3.5.4.15
   Guanosine + Water + proton <-> Ammonium + xanthosine  (cytoplasm)
   Genes: NEIFLAOT_RS01855 or hisI [WP_003679441.1]

57. ITPcytidine 5-phosphotransferase, EC 2.7.4.14
   Cytidine + ITP(3-) -> CMP + proton + IDP(3-)  (cytoplasm)
   Genes: NEIFLAOT_RS00870 or cmk [WP_003678996.1]

58. Nucleoside-Diphosphate Kinase (ATP:IDP), EC 2.7.4.6
   ATP + IDP(3-) <-> ADP + ITP(3-)  (cytoplasm)
   Genes: NEIFLAOT_RS00850 or ndk [WP_003678986.1]

Genes: 546264.5.440_17.peg, adk, NEIFLAOT_RS02065, coaE, NEIFLAOT_RS10210, yacG, NEIFLAOT_RS02545, FAH67_RS05325, 546264.5.1344.peg, NEIFLAOT_RS01455, NEIFLAOT_RS09190, argG, NEIFLAOT_RS07975, NEIFLAOT_RS00870, cmk, FAH67_RS03470, NEIFLAOT_RS06445, NEIFLAOT_RS09255, dcd, NEIFLAOT_RS05520, gmk, NEIFLAOT_RS09885, NEIFLAOT_RS02755, tmk, 546264.5.133_17.peg, 546264.5.799_19.peg, mutM, NEIFLAOT_RS00850, ndk, 546264.5.182_16.peg, NEIFLAOT_RS06990, FAH67_RS07565, WP_003682292.1, NEIFLAOT_RS09875, NEIFLAOT_RS03710, NEIFLAOT_RS03700, NEIFLAOT_RS00955, 546264.5.6_9.peg, 546264.5.1368_20.peg, 546264.5.768_20.peg, NEIFLAOT_RS01855, hisI

Subsystem: Nucleotide interconversion